# Chloroalkane and chloroalkene degradation - Dorea formicigenerans
KEGG pathway dfm00625
Organism: Dorea formicigenerans (Prokaryotes > Bacteria > Clostridia > Dorea)
The steps and any description are KEGG's general ones. This genome's genes are matched to them by orthology.
Class: Metabolism > Xenobiotics biodegradation and metabolism

Reactions:
* Chloroacetaldehyde => Chloroacetic acid. Chloroacetaldehyde + NAD+ + H2O <=> Chloroacetic acid + NADH + H+ (R05286, EC 1.2.1.3). Catalysed by aldehyde dehydrogenase (NAD+): NQ560_03390.
* trans-3-Chloro-2-propene-1-ol => trans-3-Chloroallyl aldehyde. trans-3-Chloro-2-propene-1-ol + NAD+ <=> trans-3-Chloroallyl aldehyde + NADH + H+ (R05233, EC 1.1.1.1). Catalysed by acetaldehyde dehydrogenase / alcohol dehydrogenase: adhE (NQ560_01980).
* trans-3-Chloroallyl aldehyde => trans-3-Chloroacrylic acid. trans-3-Chloroallyl aldehyde + H2O <=> trans-3-Chloroacrylic acid + 2 H+ (R05237, EC 1.2.1.3). Catalysed by aldehyde dehydrogenase (NAD+): NQ560_03390.
* cis-3-Chloro-2-propene-1-ol => cis-3-Chloroallyl aldehyde. cis-3-Chloro-2-propene-1-ol + NAD+ <=> cis-3-Chloroallyl aldehyde + NADH + H+ (R05234, EC 1.1.1.1). Catalysed by acetaldehyde dehydrogenase / alcohol dehydrogenase: adhE.
* cis-3-Chloroallyl aldehyde => cis-3-Chloroacrylic acid. cis-3-Chloroallyl aldehyde + H2O <=> cis-3-Chloroacrylic acid + 2 H+ (R05238, EC 1.2.1.3). Catalysed by aldehyde dehydrogenase (NAD+): NQ560_03390.
* Acetylene => Ethylene. Acetylene + Reduced ferredoxin + 2 H+ + ATP + H2O <=> Ethylene + Oxidized ferredoxin + ADP + Orthophosphate (R05496, EC 1.18.6.1). Catalysed by nitrogenase iron protein NifH: NQ560_02285, NQ560_07035, NQ560_07075.
